Cyanoamino acid metabolism in Thermotoga sp. (strain RQ2)
Subsystem of Path2Models BMID000000140437, a genome-scale metabolic model of Thermotoga sp. (strain RQ2). It holds 9 reactions and 11 genes.
The model assigns no subsystems; reactions are grouped by the KEGG pathway of their KEGG reaction, so a group may be only a fragment of its pathway. Arrows are two-way because the pipeline did not curate directions.

1. 5,10-Methylenetetrahydrofolate:glycine hydroxymethyltransferase, EC 2.1.2.1
   (6R)-5,10-methylenetetrahydrofolate + H2O + glycine <=> L-serine + (6S)-5,6,7,8-tetrahydrofolate  (intracellular)
   Genes: TRQ2_0207 or TRQ2_0737 or MetaCyc_GH49_212_MONOMER
   KEGG R00945

2. RXN-5341.c, EC 3.2.1.21
   H2O + linamarin <=> beta-D-glucose + 2-hydroxy-2-methylpropanenitrile  (intracellular)
   Genes: TRQ2_0502 or TRQ2_0871 or TRQ2_0920 or TRQ2_0969 or MetaCyc_GH49_1000_MONOMER
   KEGG R10040

3. RXN-9674.c, EC 3.2.1.21
   beta-D-glucose + (2R)-2-hydroxy-2-methylbutanenitrile <=> lotaustralin + H2O  (intracellular)
   Genes: TRQ2_0502 or TRQ2_0871 or TRQ2_0920 or TRQ2_0969 or MetaCyc_GH49_1000_MONOMER
   KEGG R10039

4. RXN-9588.c, EC 3.2.1.-, 3.2.1.21
   H2O + dhurrin <=> beta-D-glucose + (S)-4-hydroxymandelonitrile  (intracellular)
   Genes: TRQ2_0502 or TRQ2_0871 or TRQ2_0920 or TRQ2_0969
   KEGG R10035

5. amygdalin beta-glucosidase, EC 3.2.1.117, 3.2.1.21
   H2O + (R)-amygdalin <=> (R)-prunasin + D-glucopyranose  (intracellular)
   Genes: TRQ2_0502 or TRQ2_0871 or TRQ2_0920 or TRQ2_0969
   KEGG R02985

6. (R)-Prunasin beta-D-glucohydrolase, EC 3.2.1.118, 3.2.1.21
   H2O + (R)-prunasin <=> mandelonitrile + D-glucopyranose  (intracellular)
   Genes: TRQ2_0502 or TRQ2_0871 or TRQ2_0920 or TRQ2_0969
   KEGG R02558

7. Formamide amidohydrolase, EC 3.5.1.49
   formamide + H2O <=> NH4(+) + formate  (intracellular)
   Genes: MetaCyc_GH49_859_MONOMER
   KEGG R00524

8. L-aspartate:ammonia ligase (AMP-forming), EC 6.3.1.1, 6.3.5.4
   H(+) + diphosphate(3-) + AMP + L-asparagine zwitterion <=> NH4(+) + ATP + L-aspartate(1-)  (intracellular)
   Genes: TRQ2_0311 or MetaCyc_GH49_316_MONOMER
   KEGG R00483

9. L-Asparagine amidohydrolase, EC 3.5.1.1, 3.5.1.38, 3.5.5.4
   NH4(+) + L-aspartate(1-) <=> L-asparagine zwitterion + H2O  (intracellular)
   Genes: TRQ2_0311
   KEGG R00485